Basal transcription factors - Phocoena phocoena (harbor porpoise)
KEGG pathway pphc03022
Organism: Phocoena phocoena (harbor porpoise) (Eukaryotes > Animals > Mammals > Artiodactyla)
Genes are placed on KEGG's reference pathway by orthology. The organism may not use every step.
Only part of this genome's gene assignments is listed here.
Class: Genetic Information Processing > Transcription

[Genes]
- CDK7 (136120096): cyclin-dependent kinase 7 [K02202; EC 2.7.11.22, 2.7.11.23]
- TBPL2 (136118681): transcription initiation factor TFIID TATA-box-binding protein [K03120]
- TBP (136131773): transcription initiation factor TFIID TATA-box-binding protein [K03120]
- TBPL1 (136132025): transcription initiation factor TFIID TATA-box-binding protein [K03120]
- GTF2I (136134462): transcription initiation factor TFII-I [K03121]
- GTF2A2 (136119000): transcription initiation factor TFIIA small subunit [K03123]
- 136120191: transcription initiation factor TFIIA small subunit [K03123]
- GTF2B (136133012): transcription initiation factor TFIIB [K03124]
- TAF1 (136143074): transcription initiation factor TFIID subunit 1 [K03125; EC 2.3.1.48, 2.7.11.1]
- TAF12 (136130412): transcription initiation factor TFIID subunit 12 [K03126]
- 136126386: transcription initiation factor TFIID subunit 13 [K03127]
- TAF13 (136137285): transcription initiation factor TFIID subunit 13 [K03127]
- TAF2 (136136856): transcription initiation factor TFIID subunit 2 [K03128]
- TAF4B (136132806): transcription initiation factor TFIID subunit 4 [K03129]
- TAF4 (136135190): transcription initiation factor TFIID subunit 4 [K03129]
- TAF5 (136136211): transcription initiation factor TFIID subunit 5 [K03130]
- TAF5L (136136648): transcription initiation factor TFIID subunit 5 [K03130]
- TAF6L (136126666): transcription initiation factor TFIID subunit 6 [K03131]
- TAF6 (136134918): transcription initiation factor TFIID subunit 6 [K03131]
- TAF10 (136126299): transcription initiation factor TFIID subunit 10 [K03134]
- TAF11 (136129340): transcription initiation factor TFIID subunit 11 [K03135]
- GTF2E1 (136122536): transcription initiation factor TFIIE subunit alpha [K03136]
- GTF2E2 (136141819): transcription initiation factor TFIIE subunit beta [K03137]
- GTF2F1 (136120484): transcription initiation factor TFIIF subunit alpha [K03138]
- GTF2F2 (136137668): transcription initiation factor TFIIF subunit beta [K03139; EC 5.6.2.-]
- GTF2H1 (136126686): transcription initiation factor TFIIH subunit 1 [K03141]
- 136119935: transcription initiation factor TFIIH subunit 2 [K03142]
- GTF2H3 (136132796): transcription initiation factor TFIIH subunit 3 [K03143]
- GTF2H4 (136129295): transcription initiation factor TFIIH subunit 4 [K03144]
- CCNH (136120541): cyclin H [K06634]
- MNAT1 (136118504): CDK-activating kinase assembly factor MAT1 [K10842]
- ERCC3 (136125582): DNA excision repair protein ERCC-3 [K10843; EC 5.6.2.4]
- ERCC2 (136141442): DNA excision repair protein ERCC-2 [K10844; EC 5.6.2.3]
- GTF2H5 (136132282): TFIIH basal transcription factor complex TTD-A subunit [K10845]
- TAF8 (136129737): transcription initiation factor TFIID subunit 8 [K14649]
- TAF3 (136119029): transcription initiation factor TFIID subunit 3 [K14650]
- TAF15 (136138628): transcription initiation factor TFIID subunit 15 [K14651]
